Glycerophospholipid metabolism in Aurantiacibacter aquimixticola

Class: Membrane lipid metabolism. Proteins placed by automatic annotation (unreviewed entries).

Member: glycerol-3-phosphate dehydrogenase [NAD(P)(+)] (EC 1.1.1.94); glycerol-3-phosphate dehydrogenase (NAD(+)) (EC 1.1.1.8). Genes: gpsA (D6201_00040, A0A419RQB2)
  sn-glycerol 3-phosphate + NAD(+) = dihydroxyacetone phosphate + NADH + H(+) [RHEA:11092]
  sn-glycerol 3-phosphate + NADP(+) = dihydroxyacetone phosphate + NADPH + H(+) [RHEA:11096]
